# Riboflavin metabolism - Streptomyces vinaceus
KEGG pathway svn00740
Organism: Streptomyces vinaceus (Prokaryotes > Bacteria > Actinomycetota > Streptomyces)
The steps and any description are KEGG's general ones. This genome's genes are matched to them by orthology.
Class: Metabolism > Metabolism of cofactors and vitamins

[Riboflavin biosynthesis, plants and bacteria, GTP => riboflavin/FMN/FAD (module M00125, complete in this genome)]
Step 1: GTP => 2,5-Diamino-6-(5-phospho-D-ribosylamino)pyrimidin-4(3H)-one. GTP + 4 H2O <=> Formate + 2,5-Diamino-6-(5-phospho-D-ribosylamino)pyrimidin-4(3H)-one + 2 Orthophosphate (R00425, EC 3.5.4.25). Catalysed by GTP cyclohydrolase II: CP980_01315, CP980_14940; 3,4-dihydroxy 2-butanone 4-phosphate synthase / GTP cyclohydrolase II: CP980_27755.
Step 2: 2,5-Diamino-6-(5-phospho-D-ribosylamino)pyrimidin-4(3H)-one => 5-Amino-6-(5'-phosphoribosylamino)uracil. 2,5-Diamino-6-(5-phospho-D-ribosylamino)pyrimidin-4(3H)-one + H2O <=> 5-Amino-6-(5'-phosphoribosylamino)uracil + Ammonia (R03459, EC 3.5.4.26). Catalysed by diaminohydroxyphosphoribosylaminopyrimidine deaminase / 5-amino-6-(5-phosphoribosylamino)uracil reductase: ribD (CP980_27740).
Step 3: 5-Amino-6-(5'-phosphoribosylamino)uracil => 5-Amino-6-(5'-phospho-D-ribitylamino)uracil. 5-Amino-6-(5'-phospho-D-ribitylamino)uracil + NADP+ <=> 5-Amino-6-(5'-phosphoribosylamino)uracil + NADPH + H+ (R03458, EC 1.1.1.193). Catalysed by diaminohydroxyphosphoribosylaminopyrimidine deaminase / 5-amino-6-(5-phosphoribosylamino)uracil reductase: ribD.
Step 4: 5-Amino-6-(5'-phospho-D-ribitylamino)uracil => 5-Amino-6-(1-D-ribitylamino)uracil. 5-Amino-6-(5'-phospho-D-ribitylamino)uracil + H2O <=> 5-Amino-6-(1-D-ribitylamino)uracil + Orthophosphate (R07280, EC 3.1.3.104). Catalysed by FMN hydrolase / 5-amino-6-(5-phospho-D-ribitylamino)uracil phosphatase: CP980_05990.
Step 5: New starting compound: D-Ribulose 5-phosphate => L-3,4-Dihydroxybutan-2-one 4-phosphate. D-Ribulose 5-phosphate <=> L-3,4-Dihydroxybutan-2-one 4-phosphate + Formate (R07281, EC 4.1.99.12). Catalysed by 3,4-dihydroxy 2-butanone 4-phosphate synthase / GTP cyclohydrolase II: CP980_27755.
Step 6: 5-Amino-6-(1-D-ribitylamino)uracil + L-3,4-Dihydroxybutan-2-one 4-phosphate => 6,7-Dimethyl-8-(D-ribityl)lumazine. 5-Amino-6-(1-D-ribitylamino)uracil + L-3,4-Dihydroxybutan-2-one 4-phosphate <=> 6,7-Dimethyl-8-(D-ribityl)lumazine + 2 H2O + Orthophosphate (R04457, EC 2.5.1.78). Catalysed by 6,7-dimethyl-8-ribityllumazine synthase: CP980_27760.
Step 7: 6,7-Dimethyl-8-(D-ribityl)lumazine => Riboflavin. 2 6,7-Dimethyl-8-(D-ribityl)lumazine <=> Riboflavin + 5-Amino-6-(1-D-ribitylamino)uracil (R00066, EC 2.5.1.9). Catalysed by riboflavin synthase: CP980_27745.
Step 8: Riboflavin => FMN. ATP + Riboflavin <=> ADP + FMN (R00549, EC 2.7.1.26). Catalysed by riboflavin kinase / FMN adenylyltransferase: CP980_09005.
Step 9: FMN => FAD. ATP + FMN <=> Diphosphate + FAD (R00161, EC 2.7.7.2). Catalysed by riboflavin kinase / FMN adenylyltransferase: CP980_09005.

[Further reactions]
  FMN => Riboflavin. FMN + H2O <=> Riboflavin + Orthophosphate (R00548, EC 3.1.3.102). Catalysed by FMN hydrolase / 5-amino-6-(5-phospho-D-ribitylamino)uracil phosphatase: CP980_05990.
  FMN => Reduced FMN. Reduced FMN + NAD+ <=> FMN + NADH + H+ (R05705, EC 1.5.1.36). Catalysed by flavin-dependent trigonelline monooxygenase, reductase component: CP980_10875.
  Dimethylallyl phosphate + Reduced FMN => Prenylated FMNH2. Dimethylallyl phosphate + Reduced FMN <=> Prenylated FMNH2 + Orthophosphate (R11225, EC 2.5.1.129). Catalysed by flavin prenyltransferase: CP980_14575.
  FMN => Reduced FMN. Reduced FMN + NADP+ <=> FMN + NADPH + H+ (R05706, EC 1.5.1.38). Catalysed by FMN reductase: ssuE (CP980_08035), CP980_29015.
  FAD => FADH2. FADH2 + NAD+ <=> FAD + NADH + H+ (R09748, EC 1.5.1.36). Catalysed by flavin-dependent trigonelline monooxygenase, reductase component: CP980_10875.

[Modules complete in this genome]
  Riboflavin biosynthesis, plants and bacteria, GTP => riboflavin/FMN/FAD (M00125)
